Riboflavin biosynthesis in Limihaloglobus sulfuriphilus

Class: Cofactor biosynthesis. Proteins placed by automatic annotation (unreviewed entries).

Sub-pathway: 2-hydroxy-3-oxobutyl phosphate from D-ribulose 5-phosphate
Step 1 of 1: 3,4-dihydroxy-2-butanone-4-phosphate synthase (EC 4.1.99.12); GTP cyclohydrolase II (EC 3.5.4.25). Genes: ribBA (SMSP2_02951, A0A1Q2MIP7)
  D-ribulose 5-phosphate = (2S)-2-hydroxy-3-oxobutyl phosphate + formate + H(+) [RHEA:18457]
  GTP + 4 H2O = 2,5-diamino-6-hydroxy-4-(5-phosphoribosylamino)-pyrimidine + formate + 2 phosphate + 3 H(+) [RHEA:23704]

Sub-pathway: 5-amino-6-(D-ribitylamino)uracil from GTP
Step 2 of 4: diaminohydroxyphosphoribosylaminopyrimidine deaminase (EC 3.5.4.26); 5-amino-6-(5-phosphoribosylamino)uracil reductase (EC 1.1.1.193). Genes: ribD (SMSP2_02822, A0A1Q2MIU3)
  2,5-diamino-6-hydroxy-4-(5-phosphoribosylamino)-pyrimidine + H2O + H(+) = 5-amino-6-(5-phospho-D-ribosylamino)uracil + NH4(+) [RHEA:21868]
  5-amino-6-(5-phospho-D-ribitylamino)uracil + NADP(+) = 5-amino-6-(5-phospho-D-ribosylamino)uracil + NADPH + H(+) [RHEA:17845]

Sub-pathway: riboflavin from 2-hydroxy-3-oxobutyl phosphate and 5-amino-6-(D-ribitylamino)uracil
Step 1 of 2: 6,7-dimethyl-8-ribityllumazine synthase (EC 2.5.1.78). Genes: ribH (SMSP2_01559, A0A1Q2MER1)
  (2S)-2-hydroxy-3-oxobutyl phosphate + 5-amino-6-(D-ribitylamino)uracil = 6,7-dimethyl-8-(1-D-ribityl)lumazine + phosphate + 2 H2O + H(+) [RHEA:26152]
